Organism: Mus musculus
Source: Rat Genome Database disease ontology annotations
Evidence codes: ISO sequence orthology

Genes annotated directly (1):
- Hbb-b1 (hemoglobin, beta adult major chain): ISO from CTD; ISO from OMIM; ISO from ClinVar PMID:10846826

Disease: autosomal dominant beta thalassemia
A beta thalassemia that has material basis in one dominantly inherited mutated HBB gene and signs and symptoms of beta-thalassemia major or beta-thalassemia intermedia.
Identifier: DOID:0080770
Synonyms: beta thalassemia, dominant inclusion body type; congenital dyserythropoietic anemia, Irish or Weatherall type; inclusion body beta-thalassemia
Parent terms: is a autosomal dominant disease; is a beta thalassemia
